Pathway: Toluene degradation - Engelhardtia mirabilis
KEGG pathway pbap00623
Organism: Engelhardtia mirabilis (Prokaryotes > Bacteria > Planctomycetota > Engelhardtia)
The steps and any description are KEGG's general ones. This genome's genes are matched to them by orthology.
Only part of this genome's gene assignments is listed here.
Class: Metabolism > Xenobiotics biodegradation and metabolism

Reactions
* 3-Chloro-2-methyldienelactone => 3-Chloro-2-methylmaleylacetate. 3-Chloro-2-methyldienelactone + H2O <=> 3-Chloro-2-methylmaleylacetate (R09220, EC 3.1.1.45). Catalysed by carboxymethylenebutenolidase: clcD (Pla133_06720).
* 2-Chloro-5-methyl-cis-dienelactone => 2-Chloro-5-methylmaleylacetate. 2-Chloro-5-methyl-cis-dienelactone + H2O <=> 2-Chloro-5-methylmaleylacetate (R09222, EC 3.1.1.45). Catalysed by carboxymethylenebutenolidase: clcD.
